Exopolysaccharide biosynthesis - Roseburia intestinalis XB6B4
KEGG pathway rix00543
Organism: Roseburia intestinalis XB6B4 (Prokaryotes > Bacteria > Clostridia > Roseburia)
Projected from a reference pathway through KEGG orthologs, so not all of it need apply to this organism.
Class: Metabolism > Glycan biosynthesis and metabolism

Genes
* RO1_21740: Predicted membrane protein involved in D-alanine export [K19294]
* RO1_27120: Predicted membrane protein involved in D-alanine export [K19294]
* RO1_27400: Predicted membrane protein involved in D-alanine export [K19294]
* RO1_22440: serine O-acetyltransferase [K00640; EC 2.3.1.30]
